MapMan bin: RNA processing > organelle machinery > pre-mRNA splicing > plastidial RNA splicing > group-II intron splicing > splicing factor (CRS1)
Species: Secale cereale
Database: MapMan bin assignment (PLAZA 5.0)
Identifier: 16.11.4.1.1.8
Parent bin: RNA processing > organelle machinery > pre-mRNA splicing > plastidial RNA splicing > group-II intron splicing

Genes assigned to this bin (1):
- GWHGASIY036118
